A KEGG organism pathway
Organism: Pseudomonas fulva (Prokaryotes > Bacteria > other Gammaproteobacteria > Pseudomonas)
The steps and any description are KEGG's general ones. This genome's genes are matched to them by orthology.

## Reactions
* Urea => Urea-1-carboxylate. ATP + Urea + HCO3- <=> ADP + Orthophosphate + Urea-1-carboxylate (R00774, EC 6.3.4.6). Catalysed by urea/guanidine carboxylase: Psefu_3274, Psefu_4073.
* Urea-1-carboxylate => CO2. Urea-1-carboxylate + H2O <=> 2 CO2 + 2 Ammonia (R00005, EC 3.5.1.54). Catalysed by allophanate hydrolase: Psefu_4072.
* ATP + Guanidine + HCO3- <=> ADP + Orthophosphate + Carboxyguanidine (R13626, EC 6.3.4.26). Catalysed by urea/guanidine carboxylase: Psefu_3274, Psefu_4073.
* Carboxyguanidine + H2O <=> Urea-1-carboxylate + Ammonia (R13628, EC 3.5.1.140). Catalysed by carboxyguanidine deiminase: Psefu_3271; carboxyguanidine deiminase: Psefu_3272.

## Compounds on the reference map, across all species
CO2; Urea; HCO3-; Urea-1-carboxylate; Cyanamide; Atrazine; Hydroxyatrazine; N-Isopropylammelide; Cyanuric acid; Biuret; Deisopropylatrazine; Deisopropylhydroxyatrazine; N-Ethylammelide; Deethylatrazine; Deisopropyldeethylatrazine; Ammeline; Ammelide; 2-Chloro-4-hydroxy-6-amino-1,3,5-triazine; Melamine; Cyromazine; N-Cyclopropylammeline; N-Cyclopropylammelide; Guanidine; 1-Carboxybiuret; Urea-1,3-dicarboxylate; Guanylurea; Carboxyguanidine; Triuret

This pathway is Atrazine degradation - Pseudomonas fulva.
KEGG pathway pfv00791
Class: Metabolism > Xenobiotics biodegradation and metabolism
